Glycolysis in Sulfurovum riftiae

Class: Carbohydrate degradation. Proteins placed by automatic annotation (unreviewed entries).

Sub-pathway: D-glyceraldehyde 3-phosphate and glycerone phosphate from D-glucose
Step 2 of 4: glucose-6-phosphate isomerase (EC 5.3.1.9). Genes: pgi (AS592_05825, A0A151CGA2)
  alpha-D-glucose 6-phosphate = beta-D-fructose 6-phosphate [RHEA:11816]
Step 3 of 4: 6-phosphofructokinase (EC 2.7.1.11). Genes: pfkA (AS592_02790, A0A151CJ33)
  beta-D-fructose 6-phosphate + ATP = beta-D-fructose 1,6-bisphosphate + ADP + H(+) [RHEA:16109]
Step 4 of 4: fructose-bisphosphate aldolase (EC 4.1.2.13). Genes: AS592_09590 (A0A151CIL6)
  beta-D-fructose 1,6-bisphosphate = D-glyceraldehyde 3-phosphate + dihydroxyacetone phosphate [RHEA:14729]

Sub-pathway: D-glyceraldehyde 3-phosphate from glycerone phosphate
Step 1 of 1: triose-phosphate isomerase (EC 5.3.1.1). Genes: tpiA (AS592_01705, A0A151CEZ6)
  D-glyceraldehyde 3-phosphate = dihydroxyacetone phosphate [RHEA:18585]

Sub-pathway: pyruvate from D-glyceraldehyde 3-phosphate
Step 2 of 5: phosphoglycerate kinase (EC 2.7.2.3). Genes: pgk (AS592_01695, A0A151CFQ9)
  (2R)-3-phosphoglycerate + ATP = (2R)-3-phospho-glyceroyl phosphate + ADP [RHEA:14801]
Step 3 of 5: phosphoglycerate mutase (2,3-diphosphoglycerate-dependent) (EC 5.4.2.11); phosphoglycerate mutase (2,3-diphosphoglycerate-independent) (EC 5.4.2.12). Genes: gpmI (AS592_01775, A0A151CF06)
  (2R)-2-phosphoglycerate = (2R)-3-phosphoglycerate [RHEA:15901]
Step 4 of 5: phosphopyruvate hydratase (EC 4.2.1.11). Genes: eno (AS592_09170, A0A151CI33)
  (2R)-2-phosphoglycerate = phosphoenolpyruvate + H2O [RHEA:10164]
Step 5 of 5: pyruvate kinase (EC 2.7.1.40). Genes: AS592_03685 (A0A151CI06)
  pyruvate + ATP = phosphoenolpyruvate + ADP + H(+) [RHEA:18157]
